# Kaladp0091s0023 targets

Organism: Kalanchoe laxiflora
Source: PlantRegMap
Method: promoter scan with the factor's binding motif, no further support

Genes with the motif in their promoter (136):
Kaladp0011s0432 Kaladp1008s0002 Kaladp0674s0153 Kaladp0095s0162 Kaladp0058s0234 Kaladp0060s0380 Kaladp0059s0285 Kaladp0095s0733 Kaladp0101s0075 Kaladp1036s0004 Kaladp0016s0173 Kaladp0032s0089 Kaladp0011s0122 Kaladp0048s0069 Kaladp0020s0164 Kaladp0045s0449 Kaladp0023s0008 Kaladp0266s0001 Kaladp0515s0096 Kaladp0011s0743 Kaladp0058s0233 Kaladp0045s0424 Kaladp0588s0003 Kaladp0050s0206 Kaladp0059s0164
Kaladp0040s0643 Kaladp0081s0390 Kaladp0032s0317 Kaladp0072s0056 Kaladp0039s0508 Kaladp0053s0253 Kaladp0177s0001 Kaladp0068s0332 Kaladp0053s0107 Kaladp0071s0214 Kaladp0060s0104 Kaladp0044s0056 Kaladp0076s0370 Kaladp0015s0045 Kaladp0016s0071 Kaladp0060s0127 Kaladp0019s0122 Kaladp0059s0258 Kaladp0020s0174 Kaladp0011s0738 Kaladp0024s0465 Kaladp0040s0419 Kaladp0427s0039 Kaladp0039s0595 Kaladp0015s0155
Kaladp0082s0094 Kaladp0048s0935 Kaladp0016s0328 Kaladp0058s0588 Kaladp0060s0456 Kaladp0015s0118 Kaladp0022s0077 Kaladp0095s0334 Kaladp0022s0203 Kaladp0024s0793 Kaladp0053s0017 Kaladp0024s0411 Kaladp0039s0704 Kaladp0011s0290 Kaladp0060s0221 Kaladp0036s0239 Kaladp0007s0059 Kaladp0878s0009 Kaladp0490s0011 Kaladp0423s0003 Kaladp0008s0002 Kaladp0040s0473 Kaladp0048s0664 Kaladp0101s0212 Kaladp0568s0001
Kaladp0045s0459 Kaladp0055s0304 Kaladp0011s1041 Kaladp0039s0388 Kaladp0068s0128 Kaladp0488s0008 Kaladp0060s0194 Kaladp0023s0049 Kaladp0496s0008 Kaladp0053s0454 Kaladp0011s0742 Kaladp0051s0084 Kaladp0011s0746 Kaladp0076s0330 Kaladp0050s0216 Kaladp0011s1213 Kaladp0081s0267 Kaladp0054s0027 Kaladp0045s0293 Kaladp0011s0102 Kaladp0003s0150 Kaladp0034s0081 Kaladp0131s0001 Kaladp0042s0355 Kaladp0022s0048
Kaladp0047s0053 Kaladp0024s0057 Kaladp0067s0246 Kaladp0024s0896 Kaladp0076s0047 Kaladp0008s0214 Kaladp0011s1171 Kaladp0033s0147 Kaladp0058s0263 Kaladp0024s0349 Kaladp0066s0030 Kaladp0059s0198 Kaladp0096s0056 Kaladp0039s0038 Kaladp0024s0168 Kaladp0550s0055 Kaladp0050s0076 Kaladp0048s0329 Kaladp0039s0581 Kaladp0048s0972 Kaladp0016s0077 Kaladp1192s0002 Kaladp0058s0316 Kaladp0578s0002 Kaladp0082s0085
Kaladp0016s0078 Kaladp0040s0513 Kaladp0045s0450 Kaladp0015s0104 Kaladp0911s0004 Kaladp0056s0136 Kaladp0048s0665 Kaladp0045s0402 Kaladp0008s0207 Kaladp0040s0714 Kaladp0096s0157
